# Starch and sucrose metabolism - Methanofervidicoccus sp. A16
KEGG pathway metf00500
Organism: Methanofervidicoccus sp. A16 (Prokaryotes > Archaea > Methanobacteriota > Methanofervidicoccus)
Derived from the reference map by orthology, which does not show that the pathway is active here.
Class: Metabolism > Carbohydrate metabolism

[Reactions]
* D-Glucose 1-phosphate => UDP-glucose. UTP + D-Glucose 1-phosphate <=> Diphosphate + UDP-glucose (R00289, EC 2.7.7.9). Catalysed by UTP--glucose-1-phosphate uridylyltransferase: galU (CFE53_05775).
* D-Glucose 6-phosphate <=> D-Fructose 6-phosphate (R00771, EC 5.3.1.9). Catalysed by glucose-6-phosphate isomerase: CFE53_02785.
